AGORA2 Anaerotruncus colihominis ERR171260: Ubiquinone and other terpenoid-quinone biosynthesis
Organism: Anaerotruncus colihominis ERR171260
15 reactions and 1 gene.

1. Chorismate pyruvate lyase, EC 4.1.3.40
   chorismate -> 4-hydroxybenzoate + Pyruvate  (cytosol)
   MetaNetX MNXR1161

2. Hydroxybenzoate octaprenyltransferase, EC 2.5.1.39
   4-hydroxybenzoate + all-trans-Octaprenyl diphosphate -> 3-Octaprenyl-4-hydroxybenzoate + Diphosphate  (cytosol)
   MetaNetX MNXR55621

3. Octaprenyl-hydroxybenzoate decarboxylase, EC 4.1.1.-
   3-Octaprenyl-4-hydroxybenzoate + H+ -> 2-Octaprenylphenol + CO2  (cytosol)
   MetaNetX MNXR3978

4. 2-Octaprenylphenol hydroxylase (anaerobic)
   2-Octaprenylphenol + 2 ATP + 3 H2O + NAD+ -> 2-Octaprenyl-6-hydroxyphenol + 2 ADP + 3 H+ + NADH + 2 phosphate  (cytosol)
   MetaNetX MNXR3981

5. 2-octaprenyl-6-hydroxyphenol methylase, EC 2.1.1.222, 2.1.1.64
   2-Octaprenyl-6-hydroxyphenol + S-Adenosyl-L-methionine -> 2-Octaprenyl-6-methoxyphenol + S-Adenosyl-L-homocysteine + H+  (cytosol)
   MetaNetX MNXR3953

6. 2-octaprenyl-6-methoxyphenol hydroxylase (anaerobic), EC 1.14.13.-
   2-Octaprenyl-6-methoxyphenol + 2 ATP + 3 H2O + NAD+ -> 2-Octaprenyl-6-methoxy-1,4-benzoquinol + 2 ADP + 3 H+ + NADH + 2 phosphate  (cytosol)

7. 2-Octaprenyl-6-methoxy-benzoquinol methylase, EC 2.1.1.201
   2-Octaprenyl-6-methoxy-1,4-benzoquinol + S-Adenosyl-L-methionine -> 2-Octaprenyl-3-methyl-6-methoxy- 1,4-benzoquinol + S-Adenosyl-L-homocysteine + H+  (cytosol)
   MetaNetX MNXR69584

8. 2-Octaprenyl-3-methyl-6-methoxy-1,4-benzoquinol hydroxylase (anaerobic), EC 1.14.13.-
   2-Octaprenyl-3-methyl-6-methoxy- 1,4-benzoquinol + 2 ATP + 3 H2O + NAD+ -> 2-Octaprenyl-3-methyl-5-hydroxy-6-methoxy-1,4-benzoquinol + 2 ADP + 3 H+ + NADH + 2 phosphate  (cytosol)
   MetaNetX MNXR69587

9. 3-Dimethylubiquinonol 3-methyltransferase, EC 2.1.1.64
   2-Octaprenyl-3-methyl-5-hydroxy-6-methoxy-1,4-benzoquinol + S-Adenosyl-L-methionine -> S-Adenosyl-L-homocysteine + H+ + Ubiquinol-8  (cytosol)
   MetaNetX MNXR1632

10. S-adenosylmethione:2-demthylmenaquinone methyltransferase (menaquinone 7), reversed, EC 2.1.1.163
   S-Adenosyl-L-homocysteine + H+ + Menaquinone 7 -> 2-Demethylmenaquinone 7 + S-Adenosyl-L-methionine  (cytosol)
   MetaNetX MNXR81103

11. 1,4-dihydroxy-2-naphthoate polyprenyltransferase, EC 2.5.1.74
   2-Demethylmenaquinone 7 + CO2 + NADH + Diphosphate -> 1,4-Dihydroxy-2-naphthoate + all-trans-Heptaprenyl diphosphate + NAD+  (cytosol)
   MetaNetX MNXR79883

12. 1,4-dihydroxy-2-naphthoate octaprenyltransferase, EC 2.5.1.74
   1,4-Dihydroxy-2-naphthoate + H+ + all-trans-Octaprenyl diphosphate -> 2-Demethylmenaquinol 8 + CO2 + Diphosphate  (cytosol)
   MetaNetX MNXR55224

13. S-adenosylmethione:2-demthylmenaquinole methyltransferase (menaquinone 8), EC 2.1.1.163
   2-Demethylmenaquinol 8 + S-Adenosyl-L-methionine -> S-Adenosyl-L-homocysteine + H+ + Menaquinol 8  (cytosol)
   MetaNetX MNXR710

14. 2-heptaprenyl-1,4-naphthoquinone methyltransferase (EC 2.1.1.163), EC 2.1.1.-
   S-Adenosyl-L-methionine + Demethylphylloquinone <-> S-Adenosyl-L-homocysteine + H+ + phylloquinone  (cytosol)
   Genes: ERR171260.contigs.RAST.CDS.3509
   MetaNetX MNXR74897

15. S-adenosylmethione:2-demthylmenaquinone methyltransferase (menaquinone 8)
   2-Demethylmenaquinone 8 + S-Adenosyl-L-methionine -> S-Adenosyl-L-homocysteine + H+ + Menaquinone 8  (cytosol)
   Genes: ERR171260.contigs.RAST.CDS.3509